A KEGG organism pathway
Organism: Catenibacterium mitsuokai (Prokaryotes > Bacteria > other Bacillota > Catenibacterium)
Derived from the reference map by orthology, which does not show that the pathway is active here.

Reaction sequence 1
1. Pantothenate => D-4'-Phosphopantothenate. ATP + Pantothenate <=> ADP + D-4'-Phosphopantothenate (R03018, EC 2.7.1.33). Catalysed by type III pantothenate kinase: NQ499_07915.
2. D-4'-Phosphopantothenate => (R)-4'-Phosphopantothenoyl-L-cysteine. CTP + D-4'-Phosphopantothenate + L-Cysteine <=> CMP + Diphosphate + (R)-4'-Phosphopantothenoyl-L-cysteine (R04231, EC 6.3.2.5). Catalysed by phosphopantothenoylcysteine decarboxylase / phosphopantothenate---cysteine ligase: coaBC (NQ499_07920).
3. (R)-4'-Phosphopantothenoyl-L-cysteine => Pantetheine 4'-phosphate. (R)-4'-Phosphopantothenoyl-L-cysteine <=> Pantetheine 4'-phosphate + CO2 (R03269, EC 4.1.1.36). Catalysed by phosphopantothenoylcysteine decarboxylase / phosphopantothenate---cysteine ligase: coaBC.
4. Pantetheine 4'-phosphate <=> Dephospho-CoA. ATP + Pantetheine 4'-phosphate <=> Diphosphate + Dephospho-CoA (R03035, EC 2.7.7.3). Catalysed by pantetheine-phosphate adenylyltransferase: coaD (NQ499_05140).
5. Dephospho-CoA => CoA. ATP + Dephospho-CoA <=> ADP + CoA (R00130, EC 2.7.1.24). Catalysed by dephospho-CoA kinase: coaE (NQ499_09940).

Further reactions
  L-Valine <=> 3-Methyl-2-oxobutanoic acid. L-Valine + 2-Oxoglutarate <=> 3-Methyl-2-oxobutanoic acid + L-Glutamate (R01214, EC 2.6.1.42). Catalysed by branched-chain amino acid aminotransferase: NQ499_08000.
  3-Aminopropanal => beta-Alanine. 3-Aminopropanal + NAD+ + H2O <=> beta-Alanine + NADH + H+ (R00904, EC 1.2.1.3). Catalysed by aldehyde dehydrogenase (NAD+): NQ499_13220.
  CoA + Apo-[acyl-carrier protein] => Acyl-carrier protein + Adenosine 3',5'-bisphosphate. CoA + Apo-[acyl-carrier protein] <=> Adenosine 3',5'-bisphosphate + Acyl-carrier protein (R01625, EC 2.7.8.7). Catalysed by holo-[acyl-carrier protein] synthase: acpS (NQ499_07425).
  Pyruvate => (S)-2-Acetolactate. (S)-2-Acetolactate + CO2 <=> 2 Pyruvate (R00226, EC 2.2.1.6). Catalysed by acetolactate synthase I/II/III large subunit: ilvB (NQ499_02730); acetolactate synthase I/III small subunit: ilvN (NQ499_02700).
  (S)-2-Acetolactate => (R)-2,3-Dihydroxy-3-methylbutanoate. (R)-2,3-Dihydroxy-3-methylbutanoate + NADP+ <=> (S)-2-Acetolactate + NADPH + H+ (R04439, EC 1.1.1.86). Catalysed by ketol-acid reductoisomerase: ilvC (NQ499_02705).
  (R)-2,3-Dihydroxy-3-methylbutanoate => 3-Methyl-2-oxobutanoic acid. (R)-2,3-Dihydroxy-3-methylbutanoate <=> 3-Methyl-2-oxobutanoic acid + H2O (R04441, EC 4.2.1.9). Catalysed by dihydroxy-acid dehydratase: ilvD (NQ499_02725).
  Pantetheine => Pantetheine 4'-phosphate. ATP + Pantetheine <=> ADP + Pantetheine 4'-phosphate (R02971, EC 2.7.1.33). Catalysed by type III pantothenate kinase: NQ499_07915.
  N-((R)-Pantothenoyl)-L-cysteine => (R)-4'-Phosphopantothenoyl-L-cysteine. ATP + N-((R)-Pantothenoyl)-L-cysteine <=> ADP + (R)-4'-Phosphopantothenoyl-L-cysteine (R04391, EC 2.7.1.33). Catalysed by type III pantothenate kinase: NQ499_07915.

This pathway is Pantothenate and CoA biosynthesis - Catenibacterium mitsuokai.
KEGG pathway cmit00770
Class: Metabolism > Metabolism of cofactors and vitamins

Modules complete in this genome
  Valine/isoleucine biosynthesis, pyruvate => valine / 2-oxobutanoate => isoleucine (M00019)
  Coenzyme A biosynthesis, pantothenate => CoA (M00120)
